Organism: Pseudidiomarina aquimaris. Proteins placed by automatic annotation (unreviewed entries).

Sub-pathway: acetoacetate and fumarate from L-phenylalanine
Step 1 of 6: phenylalanine 4-monooxygenase (EC 1.14.16.1). Genes: CWE21_02070 (A0A432XQE0)
  (6R)-L-erythro-5,6,7,8-tetrahydrobiopterin + L-phenylalanine + O2 = (4aS,6R)-4a-hydroxy-L-erythro-5,6,7,8-tetrahydrobiopterin + L-tyrosine [RHEA:20273]

Pathway: L-phenylalanine degradation (amino-acid degradation) in Pseudidiomarina aquimaris.
